Terpenoid backbone biosynthesis in Pediococcus acidilactici ERR2221169
Subsystem of AGORA2 Pediococcus acidilactici ERR2221169, a genome-scale metabolic model of Pediococcus acidilactici ERR2221169, version 2.01. It holds 5 reactions and 2 genes.
Reactions are grouped by the subsystem they have in other AGORA2 strains.

1. Hexaprenyl-pyrophosphate-synthase (IPFPHS), EC 2.5.1.83
   Farnesyl diphosphate + 3 Isopentenyl diphosphate → all-trans-Hexaprenyl diphosphate + 3 Diphosphate  (cytoplasm)

2. trans-hexaprenyltranstransferase (HEXTT), EC 2.5.1.30
   all-trans-Hexaprenyl diphosphate + Isopentenyl diphosphate → all-trans-Heptaprenyl diphosphate + Diphosphate  (cytoplasm)

3. all-trans-Heptaprenyltransferase (HETT), EC 2.5.1.90
   all-trans-Heptaprenyl diphosphate + Isopentenyl diphosphate → all-trans-Octaprenyl diphosphate + Diphosphate  (cytoplasm)

4. 2-C-methyl-D-erythritol 4-phosphate cytidylyltransferase (MEPCT), EC 2.7.7.60
   2-C-methyl-D-erythritol 4-phosphate + CTP + H+ → 4-(cytidine 5-diphospho)-2-C-methyl-D-erythritol + Diphosphate  (cytoplasm)
   Genes: ERR2221169.contigs.RAST.CDS.1262

5. 4-(cytidine 5-diphospho)-2-C-methyl-D-erythritol kinase (CDPMEK), EC 2.7.1.148
   4-(cytidine 5-diphospho)-2-C-methyl-D-erythritol + ATP → 2-phospho-4-(cytidine 5-diphospho)-2-C-methyl-D-erythritol + ADP + H+  (cytoplasm)
   Genes: ERR2221169.contigs.RAST.CDS.236